Organism: Colletotrichum tofieldiae. Proteins placed by automatic annotation (unreviewed entries).

Other members. Genes: CT0861_03608 (A0A161W188), CT0861_06887 (A0A161W245), CT0861_12784 (A0A161WN99), CT0861_05566 (A0A161Y784), CT0861_12205 (A0A161YD83), CT0861_11963 (A0A161YE25), CT0861_08772 (A0A166NQ06), CT0861_10277 (A0A166NQD8), CT0861_10282 (A0A166NQI8), CT0861_10021 (A0A166TQ00), CT0861_01438 (A0A166TSI3), CT0861_02523 (A0A166U977), CT0861_08065 (A0A166XBW6), CT0861_09482 (A0A166XT71), CT0861_01594 (A0A166Y1D7), CT0861_01630 (A0A166Y4B6)

Pathway: glycosylphosphatidylinositol-anchor biosynthesis (glycolipid biosynthesis) in Colletotrichum tofieldiae.
